A KEGG organism pathway
Organism: Dietzia sp. JS16-p6b (Prokaryotes > Bacteria > Actinomycetota > Dietzia)
The steps and any description are KEGG's general ones. This genome's genes are matched to them by orthology.

[Genes]
CT688_09650: undecaprenyl-phosphate alpha-N-acetylglucosaminyl 1-phosphate transferase [K02851; EC 2.7.8.33, 2.7.8.35]
CT688_15480: serine O-acetyltransferase [K00640; EC 2.3.1.30]
cysE (CT688_01080): serine O-acetyltransferase [K00640; EC 2.3.1.30]

This pathway is Exopolysaccharide biosynthesis - Dietzia sp. JS16-p6b.
KEGG pathway diz00543
Class: Metabolism > Glycan biosynthesis and metabolism
